EMBL GEMs Streptococcus plurextorum DSM 22810: Transport, Outer Membrane Porin
Organism: Streptococcus plurextorum DSM 22810
27 reactions and 1 gene.
The model file names no subsystems; reactions are grouped by the subsystem or pathway that their identifiers have in BiGG, VMH, KEGG or MetaCyc, so a group may be only a fragment of its pathway.

1. 23cAMP transport via diffusion (extracellular to periplasm)
   2',3'-Cyclic AMP [extracellular space] <-> 2',3'-Cyclic AMP [periplasm]

2. 23cCMP transport via diffusion (extracellular to periplasm)
   2',3'-Cyclic CMP [extracellular space] <-> 2',3'-Cyclic CMP [periplasm]

3. 23cGMP transport via diffusion (extracellular to periplasm)
   2',3'-Cyclic GMP [extracellular space] <-> 2',3'-Cyclic GMP [periplasm]

4. 23cUMP transport via diffusion (extracellular to periplasm)
   2',3'-Cyclic UMP [extracellular space] <-> 2',3'-Cyclic UMP [periplasm]

5. LalaDgluMdapDala (pentapeptide) transport via diffusion (extracellular to periplasm)
   L-alanine-D-glutamate-meso-2,6-diaminoheptanedioate-D-alanine [extracellular space] <-> L-alanine-D-glutamate-meso-2,6-diaminoheptanedioate-D-alanine [periplasm]

6. Adenine transport via diffusion (extracellular to periplasm)
   Adenine [extracellular space] <-> Adenine [periplasm]

7. GlcNAc-anhMurNAc transport via diffusion (extracellular to periplasm)
   N-Acetyl-D-glucosamine(anhydrous)N-Acetylmuramic acid [extracellular space] <-> N-Acetyl-D-glucosamine(anhydrous)N-Acetylmuramic acid [periplasm]

8. L-ascorbate transport via diffusion (extracellular to periplasm)
   L-Ascorbate [extracellular space] <-> L-Ascorbate [periplasm]

9. Cadmium (Cd+2) transport via diffusion (extracellular to periplasm)
   Cadmium [extracellular space] <-> Cadmium [periplasm]

10. Citrate transport via diffusion (extracellular to periplasm)
   Citrate [extracellular space] <-> Citrate [periplasm]

11. Chloride (Cl-1) transport via diffusion (extracellular to periplasm)
   Chloride [extracellular space] <-> Chloride [periplasm]

12. Cobalt (Co+2) transport via diffusion (extracellular to periplasm)
   Co2+ [extracellular space] <-> Co2+ [periplasm]

13. Copper (Cu+1) transport via diffusion (extracellular to periplasm)
   Cu+ [extracellular space] <-> Cu+ [periplasm]

14. L-cysteine transport via diffusion (extracellular to periplasm)
   L-Cysteine [extracellular space] <-> L-Cysteine [periplasm]

15. D-Alanine transport via diffusion (extracellular to periplasm)
   D-Alanine [extracellular space] <-> D-Alanine [periplasm]

16. D-arabinose transport via diffusion (extracellular to periplasm)
   D Arabinose [extracellular space] <-> D Arabinose [periplasm]
   Genes: WP_027971367.1

17. Iron (II) transport via diffusion (extracellular to periplasm)
   Fe2+ [extracellular space] <-> Fe2+ [periplasm]

18. Beta D-galactose transport via diffusion (extracellular to periplasm)
   Beta D-Galactose [extracellular space] <-> Beta D-Galactose [periplasm]

19. Glucose transport via diffusion (extracellular to periplasm)
   D-Glucose [extracellular space] <-> D-Glucose [periplasm]

20. Guanosine transport via diffusion (extracellular to periplasm)
   Guanosine [extracellular space] <-> Guanosine [periplasm]

21. H2O transport via diffusion (extracellular to periplasm)
   H2O [extracellular space] <-> H2O [periplasm]
   Genes: none (spontaneous)

22. Citrate transport via diffusion extracellular to periplasm
   Isocitrate [extracellular space] <-> Isocitrate [periplasm]

23. Potassium transport via diffusion (extracellular to periplasm)
   Potassium [extracellular space] <-> Potassium [periplasm]

24. Magnesium (Mg+2) transport via diffusion (extracellular to periplasm)
   Magnesium [extracellular space] <-> Magnesium [periplasm]

25. Ammonia transport via diffusion (extracellular to periplasm)
   Ammonium [extracellular space] <-> Ammonium [periplasm]
   Genes: none (spontaneous)

26. Ribose transport via diffusion (extracellular to periplasm)
   D-Ribose [extracellular space] <-> D-Ribose [periplasm]

27. L-serine transport via diffusion (extracellular to periplasm)
   L-Serine [extracellular space] <-> L-Serine [periplasm]